Pantothenate/CoA biosynthesis in Larkinella insperata LMG22510

Genome GCF_026248825.1 (Bacteroidota); 7 of 13 orthologous groups present.

- PanB, Ketopantoate hydroxymethyltransferase (COG0413; EC 2.1.2.11): OQ371_RS07990 (WP_265993262.1, 272 aa)
- PanE, Ketopantoate reductase (COG1893; EC 1.1.1.169): OQ371_RS09390 (WP_265993511.1, 310 aa)
- PanD, Aspartate 1-decarboxylase (COG0853; EC 4.1.1.11): OQ371_RS11825 (WP_265993975.1, 115 aa)
- PanC, Pantothenate synthetase (pantoate--beta-alanine ligase, AMP-forming) (COG0414; EC 6.3.2.1): OQ371_RS11830 (WP_265993976.1, 280 aa)
- CoaBC, Phosphopantothenoylcysteine synthetase (COG0452; EC 4.1.1.36;EC 6.3.2.5): OQ371_RS24775 (WP_265991140.1, 408 aa)
- CoaD, Phosphopantetheine adenylyltransferase (COG0669; EC 2.7.7.3): OQ371_RS19425 (WP_265989964.1, 151 aa)
- CoaE, Dephospho-CoA kinase (COG0237; EC 2.7.1.24): OQ371_RS02790 (WP_265992239.1, 206 aa)
Not found in this genome: GadA (COG0076), aPPS (COG1701), CoaA (COG1072), PanK (COG5146), PoK (COG1829), CAB4 (COG1019)
